heme a biosynthesis

Organism: Catharanthus roseus
Source: CroseusCyc enzyme list, placed on PMN pathways by enzyme name (computationally predicted pathway/genome database)

Reaction steps:
1. protoheme + (2E,6E)-farnesyl diphosphate + H2O => ferroheme o + diphosphate (EC 2.5.1.141; HEMEOSYN-RXN)
   enzyme: heme o biosynthesis, encoded by CRO_110450
2. ferroheme o + H2O + an oxidized electron carrier => ferroheme i + a reduced two electron carrier (RXN-18428)
   enzyme: heme a synthase, encoded by CRO_108489
3. ferroheme i + H2O + an oxidized electron carrier => hydroxyferroheme i + a reduced two electron carrier (RXN-18430)
   enzyme: heme a synthase, encoded by CRO_108489
4. hydroxyferroheme i => ferroheme a + H2O (RXN-18431; spontaneous)

Genes (2): CRO_110450, CRO_108489

Identifier: PWY-7856
Pathway class: Heme Biosynthesis
Linked pathways: protoheme -> heme b biosynthesis II (oxygen-independent) -> heme b biosynthesis I (aerobic)
Evidence in the reference record: experimental
